Organism: Pulveribacter suum. Proteins placed by automatic annotation (unreviewed entries).

Member: cellulose synthase (UDP-forming) (EC 2.4.1.12). Genes: C7H73_00975 (A0A2P1NH53)
  [(1->4)-beta-D-glucosyl](n) + UDP-alpha-D-glucose = [(1->4)-beta-D-glucosyl](n+1) + UDP + H(+) [RHEA:19929]
Other members. Genes: C7H73_00990 (A0A2P1NH54), C7H73_00980 (A0A2P1NH70)

Pathway: bacterial cellulose biosynthesis (glycan metabolism) in Pulveribacter suum.
